Regulon: Manes.17G047000 targets
Species: Manihot esculenta
Database: PlantRegMap
Method: promoter motif matches that lie in conserved elements or pass the FunTFBS conservation filter

Targets with a functional binding site (FunTFBS) (10):
Manes.01G234700, Manes.02G038400, Manes.03G139800, Manes.06G127300, Manes.06G131000, Manes.13G050100, Manes.14G052900, Manes.15G041200, Manes.16G011800, Manes.17G093200

Targets with a motif in a conserved element (45):
Manes.01G042300 Manes.01G102200 Manes.01G118600 Manes.01G256800 Manes.01G270300 Manes.01G270400 Manes.02G038100 Manes.02G125100 Manes.03G144100 Manes.03G157000 Manes.03G209600 Manes.04G065300 Manes.05G185200 Manes.05G191600 Manes.06G045900 Manes.06G138000 Manes.06G164900 Manes.07G013000 Manes.09G029900 Manes.09G038300 Manes.10G049100 Manes.10G105200 Manes.11G024500 Manes.11G032000 Manes.11G137700
Manes.11G147700 Manes.13G012100 Manes.13G100600 Manes.14G002300 Manes.14G050100 Manes.14G068700 Manes.14G130000 Manes.14G168600 Manes.15G046800 Manes.15G061700 Manes.15G116500 Manes.17G003900 Manes.17G023900 Manes.17G058700 Manes.17G093100 Manes.17G119300 Manes.18G085400 Manes.18G103800 Manes.18G112600 Manes.S049600
